Organism: Zea mays CML228
Source: MaizeGDB_E2P2_CML228 E2P2 pathway table (computationally predicted pathway/genome database)

Reaction steps:
1. D-myo-inositol (1,4,5)-trisphosphate + ATP => H+ + D-myo-inositol (1,4,5,6)-tetrakisphosphate + ADP (EC 2.7.1.151)
   no enzyme is linked to this step in the database
2. D-myo-inositol (1,4,5,6)-tetrakisphosphate + ATP => H+ + D-myo-inositol 1,3,4,5,6-pentakisphosphate + ADP (EC 2.7.1.151)
   enzyme: inositol-polyphosphate multikinase, encoded by Zm00022ab076960, Zm00022ab245890, Zm00022ab390720
3. ATP + D-myo-inositol 1,3,4,5,6-pentakisphosphate => ADP + phytate + H+ (EC 2.7.1.158)
   enzyme: inositol-pentakisphosphate 2-kinase, encoded by Zm00022ab067940, Zm00022ab439360
4. D-myo-inositol (1,4,5,6)-tetrakisphosphate + ATP => H+ + D-myo-inositol (1,2,4,5,6)-pentakisphosphate + ADP (EC 2.7.1)
   no enzyme is linked to this step in the database
   follows step 1

Genes (5): Zm00022ab076960, Zm00022ab245890, Zm00022ab390720, Zm00022ab067940, Zm00022ab439360

This is the pathway lipid-dependent phytate biosynthesis I (via Ins(1,4,5)P3)

Identifier: PWY-4541
Synonyms: lipid-dependent phytic acid biosynthesis I (via Ins(1,4,5)P3); lipid-dependent InsP6 biosynthesis I (via Ins(1,4,5)P3)
Pathway class: Cyclitol Degradation; Cyclitols Biosynthesis
Linked pathways: D-myo-inositol 1,3,4,5,6-pentakisphosphate -> lipid-dependent phytate biosynthesis II (via Ins(1,3,4)P3); D-myo-inositol (1,4,5)-trisphosphate -> phospholipases

Summary (from the reference record of this pathway):
General Information: Phytate (phytic acid) is the most abundant myo-inositol phosphate (hexakisphosphate) in plant cells. Phytate serves as a storage form of myo-inositol, phosphate and mineral nutrients for utilization during seed germination and seedling growth. It is deposited within single-membrane storage organelles referred to as protein bodies and is usually present as mixed complexes with minerals (K+, Mg2+, Ca2+, Fe2+, Zn2+) known as phytin [PMID 11590064, 8744268]. Up to 80% of the total seed phosphorus is stored in phytin [PMID 15700415]. Although phytate is found in large quantities in seeds, it is also present in other plant tissues and organs such as pollen, roots, tuber and turions (for review see [PMID 14568069]). The potential of phytate to form very stable complexes with mineral and proteins confers upon this molecule its notorious antinutritional properties. Humans and monogastric animals lack the hydrolytic phytases in their digestive tract. Therefore, the high concentrations of phytate in food grains and its ability to chelate mineral cations compromise mineral absorption. Undigested phytate in animal waste also contributes to eutrophication and environmental phosphorus pollution [PMID 11590064, 11906835]. Currently, little is known of the biosynthesis of phytate. There appears to be several routes of synthesis: a lipid-dependent route which uses Ins(1,4,5)P3 produced from phosphatidylinositol 4,5-biphosphate hydrolysis by phospholipase C (see phospholipases), and a lipid-independent route relying on the phosphorylation of myo-inositol or Ins(3)P. This Pathway in Plants: In this pathway, phytate is obtained from the successive phosphorylation of Ins(1,4,5)P3. This latter compound is released from PtdIns(4,5)P2 (phosphatidylinositol 4,5-biphosphate) by the action of a specific phospholipase C. The following phosphorylation steps are catalyzed by two enzymes: an Ins(1,4,5)P3 3-/5-/6-kinase, which in Arabidopsis thaliana is encoded by two genes, AtIPK2α andAtIPK2β; and an inositol polyphosphate 2-kinase, encoded by the Arabidopsis AtIPK1 gene. All of these proteins can catalyze the conversion of several inositol phosphates.
